Glutathione metabolism in Paraburkholderia acidiphila

Class: Sulfur metabolism. Proteins placed by automatic annotation (unreviewed entries).

Member: glutathione gamma-glutamate hydrolase (EC 3.4.19.13); gamma-glutamyltransferase (EC 2.3.2.2). Genes: ggt (FAZ97_00740, A0A7Z2G1M4)
  an S-substituted glutathione + H2O = an S-substituted L-cysteinylglycine + L-glutamate [RHEA:59468]
  an N-terminal (5-L-glutamyl)-[peptide] + an alpha-amino acid = 5-L-glutamyl amino acid + an N-terminal L-alpha-aminoacyl-[peptide] [RHEA:23904]
  glutathione + H2O = L-cysteinylglycine + L-glutamate [RHEA:28807]
Member: glutathione gamma-glutamate hydrolase (EC 3.4.19.13); gamma-glutamyltransferase (EC 2.3.2.2). Genes: ggt (FAZ97_17610, A0A7Z2G8M0)
  an S-substituted glutathione + H2O = an S-substituted L-cysteinylglycine + L-glutamate [RHEA:59468]
  glutathione + H2O = L-cysteinylglycine + L-glutamate [RHEA:28807]
  an N-terminal (5-L-glutamyl)-[peptide] + an alpha-amino acid = 5-L-glutamyl amino acid + an N-terminal L-alpha-aminoacyl-[peptide] [RHEA:23904]
